Pathway: RNA degradation - Providencia heimbachae
KEGG pathway phei03018
Organism: Providencia heimbachae (Prokaryotes > Bacteria > Enterobacteria > Providencia)
Projected from a reference pathway through KEGG orthologs, so not all of it need apply to this organism.
Class: Genetic Information Processing > Folding, sorting and degradation

[Genes]
  pfkA (NCTC12003_03862): 6-phosphofructokinase isozyme 1 [K00850; EC 2.7.1.11]
  ppk (NCTC12003_01795): Polyphosphate kinase [K00937; EC 2.7.4.1]
  pnp (NCTC12003_03615): polyribonucleotide nucleotidyltransferase [K00962; EC 2.7.7.8]
  pcnB (NCTC12003_01039): poly(A) polymerase [K00970; EC 2.7.7.19]
  eno (NCTC12003_01053): Enolase [K01689; EC 4.2.1.11]
  rho (NCTC12003_03740): transcription termination factor Rho [K03628]
  recQ_1 (NCTC12003_00040): ATP-dependent DNA helicase RecQ [K03654; EC 5.6.2.4]
  recQ_2 (NCTC12003_03696): ATP-dependent DNA helicase RecQ [K03654; EC 5.6.2.4]
  hfq (NCTC12003_03677): Host factor-I protein [K03666]
  rhlB (NCTC12003_03742): ATP-dependent RNA helicase RhlB [K03732; EC 5.6.2.7]
  dnaK_1 (NCTC12003_00682): molecular chaperone DnaK [K04043]
  groL (NCTC12003_03321): chaperonin GroEL [K04077; EC 5.6.1.7]
  deaD (NCTC12003_03613): ATP-dependent RNA helicase DeaD [K05592; EC 5.6.2.7]
  rne (NCTC12003_01655): ribonuclease E [K08300; EC 3.1.26.12]
  rppH_2 (NCTC12003_03096): putative (di)nucleoside polyphosphate hydrolase [K08311; EC 3.6.1.-]
  rhlE (NCTC12003_02878): ATP-dependent RNA helicase RhlE [K11927; EC 5.6.2.7]
  rnr (NCTC12003_03671): ribonuclease R [K12573; EC 3.1.13.1]
